Amino acid biosynthesis

Organism: Lactuca sativa
Source: Plant Reactome R-LSA-5655122; GO: amino acid biosynthetic process (GO:0008652)

Inferred computationally, by protein orthology, from the curated rice pathway; names of forms and residue numbers follow that pathway's proteins.

Parent pathway: Amino acid metabolism
Sub-pathways:
- Alanine biosynthesis III
- Beta-alanine biosynthesis I
- Beta-alanine biosynthesis II
- Beta-alanine biosynthesis III
- Arginine biosynthesis
- Arginine biosynthesis II (acetyl cycle)
- Arginine degradation
- Asparagine biosynthesis
- Asparagine biosynthesis III
- Aspartate biosynthesis I
- Canavanine biosynthesis
- Citrulline biosynthesis
- Cysteine biosynthesis I
- Glutamate biosynthesis I
- Glutamate biosynthesis IV
- Glutamate biosynthesis V
- Glutamine biosynthesis I
- Glycine biosynthesis I
- Histidine biosynthesis I
- Homocysteine biosynthesis
- Homoserine biosynthesis
- Isoleucine biosynthesis from threonine
- Leucine biosynthesis
- Lysine biosynthesis I
- Lysine biosynthesis II
- Lysine biosynthesis VI
- Methionine biosynthesis II
- Ornithine biosynthesis
- Phenylalanine biosynthesis I
- Tryptophan biosynthesis
- Proline biosynthesis I
- Proline biosynthesis V (from arginine)
- Threonine biosynthesis from homoserine
- Valine biosynthesis
- Chorismate biosynthesis

Genes (sub-pathways included) (174): gene-LSAT_0X11900, gene-LSAT_0X22641, gene-LSAT_0X47481, gene-LSAT_1X105400, gene-LSAT_1X10981, gene-LSAT_1X28341, gene-LSAT_1X3320, gene-LSAT_1X51101, gene-LSAT_1X53221, gene-LSAT_1X56140, gene-LSAT_1X71501, gene-LSAT_1X71541, gene-LSAT_1X75540, gene-LSAT_2X104041, gene-LSAT_2X108501, gene-LSAT_2X110500, gene-LSAT_2X114381, gene-LSAT_2X115701, gene-LSAT_2X116541, gene-LSAT_2X25321, gene-LSAT_2X31480, gene-LSAT_2X41240, gene-LSAT_2X52200, gene-LSAT_2X52260, gene-LSAT_2X52280, gene-LSAT_2X52320, gene-LSAT_2X68621, gene-LSAT_2X74441, gene-LSAT_2X75441, gene-LSAT_2X81541, gene-LSAT_2X82660, gene-LSAT_2X86240, gene-LSAT_2X86340, gene-LSAT_2X88180, gene-LSAT_2X94641, gene-LSAT_2X94981, gene-LSAT_2X97681, gene-LSAT_3X110020, gene-LSAT_3X125660, gene-LSAT_3X15981, gene-LSAT_3X17660, gene-LSAT_3X29480, gene-LSAT_3X35820, gene-LSAT_3X38780, gene-LSAT_3X54081, gene-LSAT_3X63880, gene-LSAT_3X76540, gene-LSAT_3X94760, gene-LSAT_4X107620, gene-LSAT_4X107960, gene-LSAT_4X129320, gene-LSAT_4X141381, gene-LSAT_4X141440, gene-LSAT_4X141661, gene-LSAT_4X151120, gene-LSAT_4X161500, gene-LSAT_4X170081, gene-LSAT_4X175400, gene-LSAT_4X17621, gene-LSAT_4X183240, gene-LSAT_4X185661, gene-LSAT_4X26660, gene-LSAT_4X43080, gene-LSAT_4X43461, gene-LSAT_4X56041, gene-LSAT_4X71321, gene-LSAT_4X77061, gene-LSAT_4X77861, gene-LSAT_5X103001, gene-LSAT_5X103541, gene-LSAT_5X105641, gene-LSAT_5X108200, gene-LSAT_5X110080, gene-LSAT_5X118840, gene-LSAT_5X118860, gene-LSAT_5X118900, gene-LSAT_5X118940, gene-LSAT_5X120941, gene-LSAT_5X122300, gene-LSAT_5X127621, gene-LSAT_5X13561, gene-LSAT_5X136600, gene-LSAT_5X136840, gene-LSAT_5X136860, gene-LSAT_5X14121, gene-LSAT_5X141661, gene-LSAT_5X145700, gene-LSAT_5X147080, gene-LSAT_5X1540, gene-LSAT_5X158001, gene-LSAT_5X164581, gene-LSAT_5X186100, gene-LSAT_5X186800, gene-LSAT_5X21680, gene-LSAT_5X3200, gene-LSAT_5X33881, gene-LSAT_5X45560, gene-LSAT_5X45700, gene-LSAT_5X51160, gene-LSAT_5X5481, gene-LSAT_5X77601, gene-LSAT_5X7861, gene-LSAT_6X104161, gene-LSAT_6X10901, gene-LSAT_6X18741, gene-LSAT_6X29060, gene-LSAT_6X31160, gene-LSAT_6X32121, gene-LSAT_6X47421, gene-LSAT_6X47461, gene-LSAT_6X63381, gene-LSAT_6X64460, gene-LSAT_6X65880, gene-LSAT_6X79520, gene-LSAT_6X89121, gene-LSAT_6X92521, gene-LSAT_7X105121, gene-LSAT_7X109340, gene-LSAT_7X110780, gene-LSAT_7X113221, gene-LSAT_7X113801, gene-LSAT_7X19900, gene-LSAT_7X20760, gene-LSAT_7X37140, gene-LSAT_7X42121, gene-LSAT_7X59801, gene-LSAT_7X75321, gene-LSAT_7X78961, gene-LSAT_7X81140, gene-LSAT_7X90480, gene-LSAT_7X9680, gene-LSAT_7X97420, gene-LSAT_8X101681, gene-LSAT_8X11701, gene-LSAT_8X120201, gene-LSAT_8X120341, gene-LSAT_8X121420, gene-LSAT_8X12480, gene-LSAT_8X133781, gene-LSAT_8X133901, gene-LSAT_8X133941, gene-LSAT_8X134021, gene-LSAT_8X134041, gene-LSAT_8X134061, gene-LSAT_8X150700, gene-LSAT_8X151760, gene-LSAT_8X23160, gene-LSAT_8X34800, gene-LSAT_8X35340, gene-LSAT_8X41580, gene-LSAT_8X7461, gene-LSAT_8X77140, gene-LSAT_8X82641, gene-LSAT_8X84340, gene-LSAT_9X103440, gene-LSAT_9X107961, gene-LSAT_9X108640, gene-LSAT_9X108961, gene-LSAT_9X110520, gene-LSAT_9X113620, gene-LSAT_9X120700, gene-LSAT_9X120721, gene-LSAT_9X15561, gene-LSAT_9X19100, gene-LSAT_9X19481, gene-LSAT_9X34941, gene-LSAT_9X58201, gene-LSAT_9X6080, gene-LSAT_9X65501, gene-LSAT_9X67680, gene-LSAT_9X73401, gene-LSAT_9X80761, gene-LSAT_9X90540, gene-LSAT_9X98681